Organism: Rattus norvegicus (translated from human by orthology)
Evidence: text mining, prediction, high-throughput screens or automatic expansion of pathway diagrams; not curated as such by hand

Text-mined or predicted regulation:
1. A0A0G2JSI8 regulates transcription of [this gene product] [HTRIdb, ReMap, DoRothEA confidence D; PMID 20610535]
2. Transcription factors without a cited paper, each regulates transcription of [this gene product]: A0A0G2JXN7, A0A8I5ZW83, A0A8I6ADX8, A0A8I6AMA1, A6HB98, A6HC66, A6HID6, A6I0N3, A6ILF7, A6IUK8, A6JL60, A6JL80, A6K0R2, A6K4S7, A6K7B1, Arnt, Ascl1, Atf3, B0BMU5, Bmal1, Cdx2, Cebpb, Clock, Creb1, E2f6, Erg, Esrra, Fosl1, Fosl2, Foxj2, Foxk2, Foxp2, Gata6, Grhl2, Hhex, Hsf1, Ikzf1, Jun, Jund, Kdm5b, Klf5, Klf6, Mafb, Maff, Mafg, Max, Mbd1, Mbd2, Meis2, Mnt, Mxi1, Myc, Myod1, Ncoa2, Nfe2, Nme2, Nr1h2, Nr2f1, Nr2f2, Nr2f6, Nr3c1, Pax8, Pdx1, Pgr, Pknox1, Pou4f2, Prox1, Q6MG87, Relb, Runx2, Setdb1, Smad3, Snai2, Sox11, Sp1, Tal1, Tcf12, Tcf7l2, Tead4, Tp63, Twist1, Zc3h8, Zhx2, Znf143, Znf750 [ReMap, DoRothEA confidence D]; A0A8I5ZMQ8, A6IHU9, Esr1, Fos, Foxa1, Foxp1, Gata2, Gata3, Hnf4a, Mitf, Prdm14, Tfap2c, Tp53, Zfp263 [PAZAR, ReMap, DoRothEA confidence B]; Egr1, Ets1 [PAZAR, DoRothEA confidence D]; Yy1 [ARACNe-GTEx, ReMap, DoRothEA confidence C]

Target: Agap1
Identifier: A0A8I6AWZ3